Organism: Fragaria vesca

Inferred computationally, by protein orthology, from the curated rice pathway; names of forms and residue numbers follow that pathway's proteins.

Steps (the source gives no order; links and order are inferred where one step's product is used by another):

Reaction 1: GID1 binds GA4
Inputs: GA4 [cytosol] + Homologues of GID1 (LOC_Os05g33730) [cytosol]
Outputs: GA-GID1 complex [nucleoplasm]
Where:
  GA4 = gibberellin A4
  Homologues of GID1 (LOC_Os05g33730) = any of mrna20092.1-v1.0-hybrid, mrna22353.1-v1.0-hybrid, mrna27756.1-v1.0-hybrid
  GA-GID1 complex = complex of GA4, Homologues of GID1 (LOC_Os05g33730)
Next: step 3, step 2

Reaction 2: Transport of GA-GID1 complex to nucleus
Inputs: GA-GID1 complex
Outputs: GA-GID1 complex
Location: nucleoplasm
Next: step 3

Reaction 3: GA-GID1 complex binds SLR1/DELLA like
Inputs: GA-GID1 complex + Homologues of SLR1
Outputs: GID1-GA-DELLA complex
Location: nucleoplasm
Where:
  Homologues of SLR1 = any of mrna30958.1-v1.0-hybrid, mrna18499.1-v1.0-hybrid, mrna22702.1-v1.0-hybrid
  GID1-GA-DELLA complex = complex of GA-GID1 complex, Homologues of SLR1

Reaction 4: GID1-GA-DELLA/SLR1/GID2 polyubiquitination and degradation
Inputs: GID1-GA-DELLA/SLR1/ GID2 [nucleoplasm]
Outputs: polyubquitination and proteosomal degradation of DELLA/SLR1
Where:
  GID1-GA-DELLA/SLR1/ GID2 = complex of GID1-GA-DELLA complex, Ghost homologue of GID 2 (LOC_Os02g36974)

Reaction 5: IDD-like-regulated transcription
Inputs: IDD like
Outputs: IDD induced transcription
Location: nucleoplasm
Activators (+): Homologues of SLR1
Where:
  IDD like = any of Homologues of IDD like (LOC_Os01g09850), mrna20598.1-v1.0-hybrid, Homologues of IDD like (LOC_Os08g36390)
  Homologues of IDD like (LOC_Os01g09850) = any of mrna15119.1-v1.0-hybrid, mrna04812.1-v1.0-hybrid, mrna24910.1-v1.0-hybrid, mrna22505.1-v1.0-hybrid, mrna29562.1-v1.0-hybrid, mrna09703.1-v1.0-hybrid
  Homologues of IDD like (LOC_Os08g36390) = any of mrna00618.1-v1.0-hybrid, mrna09325.1-v1.0-hybrid

Reaction 6: JAZ induced repression of Jasmonic acid responsive transcription
Inputs: Homologues of JAZ1 like (LOC_Os03g28940) [nucleoplasm]
Outputs: JAZ induced repression of Jasmonic acid responsive transcription
Where:
  Homologues of JAZ1 like (LOC_Os03g28940) = any of mrna05383.1-v1.0-hybrid, mrna12541.1-v1.0-hybrid

Reaction 7: PIF-like-regulated transcription
Inputs: mrna28785.1-v1.0-hybrid
Outputs: PIF regulated transcription
Location: nucleoplasm

Reaction 8: BZR/BES-regulated transcription
Inputs: Homologues of BES like (LOC_Os07g39220)
Outputs: BZR regulated transcription
Location: nucleoplasm
Inhibitors (-): Homologues of SLR1
Where:
  Homologues of BES like (LOC_Os07g39220) = any of mrna29525.1-v1.0-hybrid, mrna15105.1-v1.0-hybrid

Participating genes (20): mrna00618.1-v1.0-hybrid, mrna04812.1-v1.0-hybrid, mrna05383.1-v1.0-hybrid, mrna09325.1-v1.0-hybrid, mrna09703.1-v1.0-hybrid, mrna12541.1-v1.0-hybrid, mrna15105.1-v1.0-hybrid, mrna15119.1-v1.0-hybrid, mrna18499.1-v1.0-hybrid, mrna20092.1-v1.0-hybrid, mrna20598.1-v1.0-hybrid, mrna22353.1-v1.0-hybrid, mrna22505.1-v1.0-hybrid, mrna22702.1-v1.0-hybrid, mrna24910.1-v1.0-hybrid, mrna27756.1-v1.0-hybrid, mrna28785.1-v1.0-hybrid, mrna29525.1-v1.0-hybrid, mrna29562.1-v1.0-hybrid, mrna30958.1-v1.0-hybrid

Pathway: Gibberellin signaling
Plant Reactome R-FVE-5679411; GO: gibberellin mediated signaling pathway (GO:0010476)

Part of: Hormone signaling, transport, and metabolism